A KEGG organism pathway
Organism: Stanieria sp. NIES-3757 (Prokaryotes > Bacteria > Cyanobacteriota > Stanieria)
Genes are placed on KEGG's reference pathway by orthology. The organism may not use every step.

Reactions
* Oxaloacetate + Propanoyl-CoA <=> 2-Methylcitrate. 2-Methylcitrate + CoA <=> Propanoyl-CoA + Oxaloacetate + H2O (R00931, EC 2.3.3.5). Catalysed by 2-methylcitrate synthase: STA3757_37650.
* (Z)-But-2-ene-1,2,3-tricarboxylate <=> (2S,3R)-3-Hydroxybutane-1,2,3-tricarboxylate. (2S,3R)-3-Hydroxybutane-1,2,3-tricarboxylate <=> (Z)-But-2-ene-1,2,3-tricarboxylate + H2O (R04425, EC 4.2.1.99). Catalysed by aconitate hydratase 2 / 2-methylisocitrate dehydratase: acnB (STA3757_05850).
* Propanoyl-CoA <=> Propionyladenylate. Propionyladenylate + CoA <=> AMP + Propanoyl-CoA (R00926, EC 6.2.1.1). Catalysed by acetyl-CoA synthetase: acsA (STA3757_23210), STA3757_35910.
* Propionyladenylate <=> Propanoate. ATP + Propanoate <=> Diphosphate + Propionyladenylate (R01354, EC 6.2.1.1). Catalysed by acetyl-CoA synthetase: acsA, STA3757_35910.
* Enzyme N6-(dihydrolipoyl)lysine => Enzyme N6-(lipoyl)lysine. Enzyme N6-(dihydrolipoyl)lysine + NAD+ <=> Enzyme N6-(lipoyl)lysine + NADH + H+ (R07618, EC 1.8.1.4). Catalysed by dihydrolipoyl dehydrogenase: STA3757_23280.
* Propanoate <=> Propanoyl phosphate. ATP + Propanoate <=> ADP + Propanoyl phosphate (R01353, EC 2.7.2.1). Catalysed by acetate kinase: STA3757_47860.
* Acetyl-CoA => Malonyl-CoA. ATP + Acetyl-CoA + HCO3- <=> ADP + Orthophosphate + Malonyl-CoA (R00742, EC 6.4.1.2). Catalysed by acetyl-CoA carboxylase, biotin carboxylase subunit: STA3757_25210; acetyl-CoA carboxylase carboxyl transferase subunit alpha: STA3757_02860; acetyl-CoA carboxylase carboxyl transferase subunit beta: STA3757_36900; acetyl-CoA carboxylase biotin carboxyl carrier protein: STA3757_25060.
* Succinate <=> Succinyl-CoA. ATP + Succinate + CoA <=> ADP + Orthophosphate + Succinyl-CoA (R00405, EC 6.2.1.5). Catalysed by succinyl-CoA synthetase alpha subunit: STA3757_26490; succinyl-CoA synthetase beta subunit: STA3757_26500.

Compounds on the reference map, across all species
Acetyl-CoA; Succinate; Thiamin diphosphate; Malonyl-CoA; Succinyl-CoA; beta-Alanine; Propanoyl-CoA; 2-Oxobutanoate; Glycerone phosphate; Propanoate; (S)-Lactate; 3-Oxopropanoate; (S)-Lactaldehyde; Propanal; Acrylic acid; Methylglyoxal; Propane-1,2-diol; (S)-Methylmalonyl-CoA; Propynoate; Lactoyl-CoA; Propenoyl-CoA; 3-Hydroxypropanoate; (R)-Methylmalonyl-CoA; Methylmalonate; 2-Methylcitrate; beta-Alanyl-CoA; Propanoyl phosphate; (Z)-But-2-ene-1,2,3-tricarboxylate; (2S,3R)-3-Hydroxybutane-1,2,3-tricarboxylate; Hydroxyacetone; 3-Hydroxypropionyl-CoA; Propane-1-ol; Propionyladenylate; 2-Hydroxybutanoic acid; 3-Oxopropionyl-CoA; (S)-Methylmalonate semialdehyde; Enzyme N6-(lipoyl)lysine; Enzyme N6-(dihydrolipoyl)lysine; 2-(alpha-Hydroxypropyl)thiamine diphosphate; Enzyme N6-(S-propyldihydrolipoyl)lysine; 2-Methyl-trans-aconitate

Name of this pathway: Propanoate metabolism - Stanieria sp. NIES-3757
KEGG pathway stan00640
Class: Metabolism > Carbohydrate metabolism

Related pathways
* Glycolysis / Gluconeogenesis; Citrate cycle (TCA cycle); Glycine, serine and threonine metabolism; Cysteine and methionine metabolism; Valine, leucine and isoleucine degradation; beta-Alanine metabolism; Pyruvate metabolism; C5-Branched dibasic acid metabolism; Pantothenate and CoA biosynthesis
